Aromatic amino acid biosynthesis in Mangrovivirga cuniculi R1DC9

Genome GCF_005166025.1 (Bacteroidota); 16 of 23 orthologous groups present.

- AroGA, 3-deoxy-D-arabino-heptulosonate 7-phosphate (DAHP) synthase (COG2876; EC 2.5.1.54): DCC35_RS04485 (WP_137089659.1, 364 aa), DCC35_RS15165 (WP_137091605.1, 337 aa), DCC35_RS19815 (WP_137092447.1, 363 aa)
  D-erythrose 4-phosphate + phosphoenolpyruvate + H2O = 7-phospho-2-dehydro-3-deoxy-D-arabino-heptonate + phosphate
- AroB, 3-dehydroquinate synthetase (COG0337; EC 4.2.3.4): DCC35_RS04480 (WP_137089658.1, 358 aa)
  7-phospho-2-dehydro-3-deoxy-D-arabino-heptonate = 3-dehydroquinate + phosphate
- AroQ, 3-dehydroquinate dehydratase (COG0757; EC 4.2.1.10): DCC35_RS08170 (WP_137090317.1, 146 aa)
  3-dehydroquinate = 3-dehydroshikimate + H2O
- AroE, Shikimate 5-dehydrogenase (COG0169; EC 1.1.1.25): DCC35_RS19195 (WP_137092333.1, 246 aa)
  shikimate + NADP(+) = 3-dehydroshikimate + NADPH + H(+)
- AroK, Shikimate kinase (COG0703; EC 2.7.1.71): DCC35_RS17725 (WP_137092057.1, 176 aa)
  shikimate + ATP = 3-phosphoshikimate + ADP + H(+)
- AroA, 5-enolpyruvylshikimate-3-phosphate synthase (COG0128; EC 2.5.1.19): DCC35_RS21725 (WP_317128983.1, 170 aa), DCC35_RS21730 (WP_317128984.1, 236 aa)
  3-phosphoshikimate + phosphoenolpyruvate = 5-O-(1-carboxyvinyl)-3-phosphoshikimate + phosphate
- PheA, Chorismate mutase (COG1605; EC 5.4.99.5): DCC35_RS01850 (WP_137089185.1, 354 aa), DCC35_RS04485 (WP_137089659.1, 364 aa), DCC35_RS19815 (WP_137092447.1, 363 aa)
  chorismate = prephenate
- PheA2, Prephenate dehydratase (COG0077; EC 4.2.1.51): DCC35_RS01850 (WP_137089185.1, 354 aa)
  prephenate + H(+) = 3-phenylpyruvate + CO2 + H2O
- TyrA, Prephenate dehydrogenase (COG0287; EC 1.3.1.12): DCC35_RS10155 (WP_137090687.1, 279 aa)
  prephenate + NAD(+) = 3-(4-hydroxyphenyl)pyruvate + CO2 + NADH
- TrpE, Anthranilate/para-aminobenzoate synthases component I (COG0147): DCC35_RS05880 (WP_137089908.1, 326 aa), DCC35_RS15200 (WP_137091612.1, 470 aa)
- PabA, Anthranilate/para-aminobenzoate synthase component II (glutamine amidotransferase) (COG0512): DCC35_RS15195 (WP_137091611.1, 191 aa)
- TrpD, Anthranilate phosphoribosyltransferase glycosyltransferase domain (COG0547; EC 2.4.2.18): DCC35_RS15190 (WP_137091610.1, 328 aa)
  N-(5-phospho-beta-D-ribosyl)anthranilate + diphosphate = 5-phospho-alpha-D-ribose 1-diphosphate + anthranilate
- TrpF, Phosphoribosylanthranilate isomerase (COG0135; EC 5.3.1.24): DCC35_RS11030 (WP_137090845.1, 203 aa), DCC35_RS15180 (WP_137091608.1, 213 aa)
  N-(5-phospho-beta-D-ribosyl)anthranilate = 1-(2-carboxyphenylamino)-1-deoxy-D-ribulose 5-phosphate
- TrpC, Indole-3-glycerol phosphate synthase (COG0134; EC 4.1.1.48): DCC35_RS15185 (WP_137091609.1, 271 aa)
  1-(2-carboxyphenylamino)-1-deoxy-D-ribulose 5-phosphate + H(+) = (1S,2R)-1-C-(indol-3-yl)glycerol 3-phosphate + CO2 + H2O
- TrpA, Tryptophan synthase alpha chain (COG0159; EC 4.2.1.20): DCC35_RS15170 (WP_137091606.1, 266 aa)
  (1S,2R)-1-C-(indol-3-yl)glycerol 3-phosphate + L-serine = D-glyceraldehyde 3-phosphate + L-tryptophan + H2O
- TrpB, Tryptophan synthase beta chain (COG0133; EC 4.2.1.20): DCC35_RS15175 (WP_137091607.1, 394 aa)
  (1S,2R)-1-C-(indol-3-yl)glycerol 3-phosphate + L-serine = D-glyceraldehyde 3-phosphate + L-tryptophan + H2O
Not found in this genome: AroG1 (COG0722), AroG2 (COG3200), AroD (COG0710), AroK2 (COG1685), AroC (COG0082), AroH (COG4401), TrpB2 (COG1350)
